L-proline biosynthesis in Thermus oshimai JL-2

Class: Amino-acid biosynthesis. Proteins placed by automatic annotation (unreviewed entries).

Sub-pathway: L-glutamate 5-semialdehyde from L-glutamate
Step 1 of 2: glutamate 5-kinase (EC 2.7.2.11). Genes: proB (Theos_2037, K7QWD1)
  L-glutamate + ATP = L-glutamyl 5-phosphate + ADP [RHEA:14877]
Step 2 of 2: glutamate-5-semialdehyde dehydrogenase (EC 1.2.1.41). Genes: proA (Theos_2036, K7R140)
  L-glutamate 5-semialdehyde + phosphate + NADP(+) = L-glutamyl 5-phosphate + NADPH + H(+) [RHEA:19541]

Sub-pathway: L-proline from L-glutamate 5-semialdehyde
Step 1 of 1: pyrroline-5-carboxylate reductase (EC 1.5.1.2). Genes: proC (Theos_1337, K7RIZ3)
  L-proline + NAD(+) = (S)-1-pyrroline-5-carboxylate + NADH + 2 H(+) [RHEA:14105]
  L-proline + NADP(+) = (S)-1-pyrroline-5-carboxylate + NADPH + 2 H(+) [RHEA:14109]
